Glutathione biosynthesis in Aerococcus suis

Class: Sulfur metabolism. Proteins placed by automatic annotation (unreviewed entries).

Sub-pathway: glutathione from L-cysteine and L-glutamate
Step 1 of 2: glutamate--cysteine ligase (EC 6.3.2.2); glutathione synthase (EC 6.3.2.3). Genes: gshAB (SAMN04487984_0381, A0A1W1Y5R7)
  L-cysteine + L-glutamate + ATP = gamma-L-glutamyl-L-cysteine + ADP + phosphate + H(+) [RHEA:13285]
  gamma-L-glutamyl-L-cysteine + glycine + ATP = glutathione + ADP + phosphate + H(+) [RHEA:13557]
